External stimuli response > symbiont > symbiosis signalling pathway > infection-specific kinase (RINRK)
Lonicera japonica, MapMan bin assignment (PLAZA 5.0)

Identifier: 26.10.1.11
Parent bin: External stimuli response > symbiont > symbiosis signalling pathway

Genes assigned to this bin (6):
Lj5C750T6, Lj9C451T13, Lju41A33T80, Lj4A261G31, Lj5A122T97, Lj7A589T62
